Organism: Chenopodium quinoa
Source: MapMan bin assignment (MapMan store resource 546)

Genes assigned to this bin (2):
- aur62003554-ra
- aur62017868-ra

MapMan bin: DNA damage response > base excision repair (BER) > flap structure-specific endonuclease (FEN1)
Identifier: 14.5.8
Parent bin: DNA damage response > base excision repair (BER)
